# Carotenoid biosynthesis - Natrarchaeobaculum sulfurireducens AArc-Mg
KEGG pathway nag00906
Organism: Natrarchaeobaculum sulfurireducens AArc-Mg (Prokaryotes > Archaea > Methanobacteriota > Natrarchaeobaculum)
Derived from the reference map by orthology, which does not show that the pathway is active here.
Class: Metabolism > Metabolism of terpenoids and polyketides

[Bacterioruberin biosynthesis, archaea, lycopene => bacterioruberin (module M01041, complete in this genome)]
1. Lycopene => Dihydroisopentenyldehydrorhodopin. Dimethylallyl diphosphate + Lycopene + H2O <=> Dihydroisopentenyldehydrorhodopin + Diphosphate (R12285, EC 2.5.1.150). Catalysed by lycopene elongase/hydratase (dihydrobisanhydrobacterioruberin-forming): AArcMg_2864.
2. Dihydroisopentenyldehydrorhodopin => Isopentenyldehydrorhodopin. Dihydroisopentenyldehydrorhodopin + Acceptor <=> Isopentenyldehydrorhodopin + Reduced acceptor (R12708, EC 1.3.99.37). Catalysed by 1-hydroxy-2-isopentenylcarotenoid 3,4-desaturase: AArcMg_2863, AArcMg_0573.
3. Isopentenyldehydrorhodopin => Dihydrobisanhydrobacterioruberin. Dimethylallyl diphosphate + Isopentenyldehydrorhodopin + H2O <=> Dihydrobisanhydrobacterioruberin + Diphosphate (R12286, EC 2.5.1.150). Catalysed by lycopene elongase/hydratase (dihydrobisanhydrobacterioruberin-forming): AArcMg_2864.
4. Dihydrobisanhydrobacterioruberin => Bisanhydrobacterioruberin. Dihydrobisanhydrobacterioruberin + Acceptor <=> Bisanhydrobacterioruberin + Reduced acceptor (R12709, EC 1.3.99.37). Catalysed by 1-hydroxy-2-isopentenylcarotenoid 3,4-desaturase: AArcMg_2863, AArcMg_0573.
5. Bisanhydrobacterioruberin => Monoanhydrobacterioruberin. Monoanhydrobacterioruberin <=> Bisanhydrobacterioruberin + H2O (R12712, EC 4.2.1.161). Catalysed by bisanhydrobacterioruberin hydratase: AArcMg_2865.
6. Monoanhydrobacterioruberin => Bacterioruberin. Bacterioruberin <=> Monoanhydrobacterioruberin + H2O (R12711, EC 4.2.1.161). Catalysed by bisanhydrobacterioruberin hydratase: AArcMg_2865.

[Zeaxanthin biosynthesis, lycopene => beta-carotene => zeaxanthin (module M01045, partly present)]
1. Lycopene <=> gamma-Carotene (R05341, EC 5.5.1.19). Catalysed by lycopene beta-cyclase: AArcMg_0577.
2. gamma-Carotene <=> beta-Carotene (R03824, EC 5.5.1.19). Catalysed by lycopene beta-cyclase: AArcMg_0577.
3. beta-Carotene => beta-Cryptoxanthin. Reaction R07558. No gene is listed for this step.
4. beta-Cryptoxanthin => Zeaxanthin. Reaction R07559. No gene is listed for this step.

[Further reactions]
  Geranylgeranyl diphosphate => Prephytoene diphosphate. 2 Geranylgeranyl diphosphate <=> Diphosphate + Prephytoene diphosphate (R02065, EC 2.5.1.32). Catalysed by 15-cis-phytoene synthase: AArcMg_2867.
  Prephytoene diphosphate => 15-cis-Phytoene. Prephytoene diphosphate <=> Diphosphate + 15-cis-Phytoene (R04218, EC 2.5.1.32). Catalysed by 15-cis-phytoene synthase: AArcMg_2867.
  Prephytoene diphosphate => 15-cis-Phytoene. Prephytoene diphosphate <=> all-trans-Phytoene + Diphosphate (R07270, EC 2.5.1.32). Catalysed by 15-cis-phytoene synthase: AArcMg_2867.

[Modules complete in this genome]
  Bacterioruberin biosynthesis, archaea, lycopene => bacterioruberin (M01041)
